Chromatin organisation > post-translational histone modification > histone lysine methylation > histone methylation reader activities > histone H3K36 methylation reader (EML)
Vaccinium macrocarpon, MapMan bin assignment (PLAZA 5.0)

Identifier: 12.3.3.9.2
Parent bin: Chromatin organisation > post-translational histone modification > histone lysine methylation > histone methylation reader activities

Genes assigned to this bin (4):
- vmacro12700
- vmacro13620
- vmacro07927
- vmacro23233
